Organism: Physcomitrium patens
Source: MapMan bin assignment (MapMan store resource 542)

Synthase (4):
pp3c20_7040v3.1, pp3c23_19710v3.1, pp3c8_16970v3.1, pp3c24_17380v3.1

MapMan bin: Amino acid metabolism > aspartate group amino acid biosynthesis > aspartate-derived amino acids > threonine
Identifier: 4.2.2.7
Parent bin: Amino acid metabolism > aspartate group amino acid biosynthesis > aspartate-derived amino acids
Child terms with annotated genes: Amino acid metabolism > aspartate group amino acid biosynthesis > aspartate-derived amino acids > threonine > threonine synthase (4)
